Protein lipoylation via endogenous pathway in Pantoea deleyi

Class: Protein modification. Proteins placed by automatic annotation (unreviewed entries).

Sub-pathway: protein N(6)-(lipoyl)lysine from octanoyl-[acyl-carrier-protein]
Step 1 of 2: lipoyl(octanoyl) transferase (EC 2.3.1.181). Genes: lipB (FJW01_12270, A0A506Q4X1)
  octanoyl-[ACP] + L-lysyl-[protein] = N(6)-octanoyl-L-lysyl-[protein] + holo-[ACP] + H(+) [RHEA:17665]
Step 2 of 2: lipoyl synthase (EC 2.8.1.8). Genes: lipA (FJW01_12265, A0A506Q398)
  [[Fe-S] cluster scaffold protein carrying a second [4Fe-4S](2+) cluster] + N(6)-octanoyl-L-lysyl-[protein] + 2 oxidized [2Fe-2S]-[ferredoxin] + 2 S-adenosyl-L-methionine + 4 H(+) = [[Fe-S] cluster scaffold protein] + N(6)-[(R)-dihydrolipoyl]-L-lysyl-[protein] + 4 Fe(3+) + 2 hydrogen sulfide + 2 5'-deoxyadenosine + 2 L-methionine + 2 reduced [2Fe-2S]-[ferredoxin] [RHEA:16585]
